Lipid metabolism > glycerolipid biosynthesis > phosphatidylethanolamine > extramitochondrial phosphatidylserine decarboxylation pathway > phosphatidylserine decarboxylase
Lactuca sativa, MapMan bin assignment (PLAZA 5.0)

Identifier: 5.2.4.2.1
Parent bin: Lipid metabolism > glycerolipid biosynthesis > phosphatidylethanolamine > extramitochondrial phosphatidylserine decarboxylation pathway

Genes assigned to this bin (2):
- Lsat_1_v5_gn_7_80501
- Lsat_1_v5_gn_9_117920
